Organism: Halococcoides cellulosivorans HArcel1T, genome GCF_003058365.1 (Euryarchaeota); 1 of 3 orthologous groups of one pathway present.

- LplA, Lipoate-protein ligase A (COG0095; EC 6.3.1.20): HARCEL1_RS00395 (WP_108380652.1, 249 aa)
Not found in this genome: LipA (COG0320), LipB (COG0321)

Pathway or system: Lipoate biosynthesis.
